D-alanine biosynthesis in Vibrio mimicus

Class: Amino-acid biosynthesis. Proteins placed by automatic annotation (unreviewed entries).

Sub-pathway: D-alanine from L-alanine
Step 1 of 1: alanine racemase (EC 5.1.1.1). Genes: alr (AL544_015055, A0A2J9V0J2)
  L-alanine = D-alanine [RHEA:20249]
